EMBL GEMs Micromonospora purpureochromogenes DSM 43821: Methylglyoxal Metabolism
Organism: Micromonospora purpureochromogenes DSM 43821
5 reactions and 6 genes.
The model file names no subsystems; reactions are grouped by the subsystem or pathway that their identifiers have in BiGG, VMH, KEGG or MetaCyc, so a group may be only a fragment of its pathway.

1. Methylglyoxal synthase, EC 4.2.3.3
   Dihydroxyacetone phosphate → Methylglyoxal + Phosphate  (cytosol)
   Genes: WP_088961860.1 (can also be spontaneous)

2. Aldose reductase (methylglyoxal), EC 1.1.1.-
   H+ + Methylglyoxal + NADPH → Acetol + NADP+  (cytosol)
   Genes: WP_088963725.1 or WP_088963811.1 or WP_088963812.1

3. L-Lactaldehyde:NADP+ 1-oxidoreductase, EC 1.2.1.49
   H+ + Methylglyoxal + NADPH → L-Lactaldehyde + NADP+  (cytosol)

4. Lactoylglutathione lyase, EC 4.4.1.5
   Reduced glutathione + Methylglyoxal → (R)-S-Lactoylglutathione  (cytosol)
   Genes: WP_088963208.1

5. Hydroxyacylglutathione hydrolase, EC 3.1.2.6
   H2O + (R)-S-Lactoylglutathione → Reduced glutathione + H+ + D-Lactate  (cytosol)
   Genes: WP_088964755.1